Target: C4B+2
Organism: Homo sapiens
Evidence: text mining, prediction, high-throughput screens or automatic expansion of pathway diagrams; not curated as such by hand
Identifier: P0C0L5
Protein name: Complement C4-B

Text-mined or predicted regulation:
CTCF (Transcriptional repressor CTCF) induces transcription of C4B+2 [ExTRI; PMID 9756895]
IRF1 (Interferon regulatory factor 1) induces transcription of C4B+2 [ExTRI; PMID 21345967]
NFATC3 (Nuclear factor of activated T-cells, cytoplasmic 3) induces transcription of C4B+2 [ExTRI; PMID 21525433]
REL (Proto-oncogene c-Rel) induces transcription of C4B+2 [ExTRI; PMID 12414938]
STAT5A (Signal transducer and activator of transcription 5A) induces transcription of C4B+2 [ExTRI; PMID 9671750]
TBP (TATA-box-binding protein) induces transcription of C4B+2 [ExTRI; PMID 11690643]